UMP biosynthesis via de novo pathway in Pseudonocardia bannensis

Class: Pyrimidine metabolism. Proteins placed by automatic annotation (unreviewed entries).

Sub-pathway: (S)-dihydroorotate from bicarbonate
Step 1 of 3: carbamoyl-phosphate synthase (glutamine-hydrolyzing) (EC 6.3.5.5); glutaminase (EC 3.5.1.2). Genes: carA (HF519_04775, A0A848DE88)
  hydrogencarbonate + L-glutamine + 2 ATP + H2O = carbamoyl phosphate + L-glutamate + 2 ADP + phosphate + 2 H(+) [RHEA:18633]
  L-glutamine + H2O = L-glutamate + NH4(+) [RHEA:15889]
Step 1 of 3: carbamoyl-phosphate synthase (glutamine-hydrolyzing) (EC 6.3.5.5); carbamoyl-phosphate synthase (ammonia) (EC 6.3.4.16). Genes: carB (HF519_04770, A0A848DE24)
  hydrogencarbonate + L-glutamine + 2 ATP + H2O = carbamoyl phosphate + L-glutamate + 2 ADP + phosphate + 2 H(+) [RHEA:18633]
  hydrogencarbonate + NH4(+) + 2 ATP = carbamoyl phosphate + 2 ADP + phosphate + 2 H(+) [RHEA:18029]
Step 2 of 3: aspartate carbamoyltransferase (EC 2.1.3.2). Genes: pyrB (HF519_04785, A0A848DEC5)
  carbamoyl phosphate + L-aspartate = N-carbamoyl-L-aspartate + phosphate + H(+) [RHEA:20013]
Step 3 of 3: dihydroorotase (EC 3.5.2.3). Genes: pyrC (HF519_04780, A0A848DE57)
  (S)-dihydroorotate + H2O = N-carbamoyl-L-aspartate + H(+) [RHEA:24296]

Sub-pathway: orotate from (S)-dihydroorotate (quinone route)
Step 1 of 1: dihydroorotate dehydrogenase (quinone) (EC 1.3.5.2). Genes: pyrD (HF519_10185, A0A848DH90)
  (S)-dihydroorotate + a quinone = orotate + a quinol [RHEA:30187]

Sub-pathway: UMP from orotate
Step 1 of 2: orotate phosphoribosyltransferase (EC 2.4.2.10). Genes: pyrE (HF519_13820, A0A848DIV2)
  orotidine 5'-phosphate + diphosphate = orotate + 5-phospho-alpha-D-ribose 1-diphosphate [RHEA:10380]
Step 2 of 2: orotidine-5'-phosphate decarboxylase (EC 4.1.1.23). Genes: pyrF (HF519_04765, A0A848DEA9)
  orotidine 5'-phosphate + H(+) = UMP + CO2 [RHEA:11596]
